Organism: Thermogemmata fonticola. Proteins placed by automatic annotation (unreviewed entries).

Sub-pathway: formate from formaldehyde (H(4)MPT route)
Step 3 of 5: methenyltetrahydromethanopterin cyclohydrolase (EC 3.5.4.27). Genes: mch (H0921_03080, A0A7V9AAI2)
  5,10-methenyl-5,6,7,8-tetrahydromethanopterin + H2O = N(5)-formyl-5,6,7,8-tetrahydromethanopterin + H(+) [RHEA:19053]
Step 4 of 5: formylmethanofuran--tetrahydromethanopterin N-formyltransferase (EC 2.3.1.101). Genes: fhcD (H0921_05440, A0A7V8VCN9)
  N-formylmethanofuran + 5,6,7,8-tetrahydromethanopterin + H(+) = N(5)-formyl-5,6,7,8-tetrahydromethanopterin + methanofuran [RHEA:18061]

Pathway: formaldehyde degradation (one-carbon metabolism) in Thermogemmata fonticola.
